DNA replication in Streptococcus gallolyticus

Class: Genetic information processing. Proteins placed by automatic annotation (unreviewed entries).

Member: ribonucleoside-diphosphate reductase (EC 1.17.4.1). Genes: SAMN05660328_101207 (A0A1I7F5C3), SAMN05660328_101206 (A0A1I7F5E2)
  a 2'-deoxyribonucleoside 5'-diphosphate + [thioredoxin]-disulfide + H2O = a ribonucleoside 5'-diphosphate + [thioredoxin]-dithiol [RHEA:23252]
